Heme O biosynthesis in Pedosphaera parvula Ellin514

Class: Porphyrin-containing compound metabolism. Proteins placed by automatic annotation (unreviewed entries).

Sub-pathway: heme O from protoheme
Step 1 of 1: heme o synthase (EC 2.5.1.141). Genes: ctaB (Cflav_PD6516, B9XST7)
  heme b + (2E,6E)-farnesyl diphosphate + H2O = Fe(II)-heme o + diphosphate [RHEA:28070]
